Organism: Lotus japonicus
Source: MapMan bin assignment (PLAZA 5.0)

Genes assigned to this bin (1):
- Lj2g0004784

MapMan bin: Vesicle trafficking > post-Golgi trafficking > vesicle tethering > Golgin-mediated tethering > golgin (GRIP)
Identifier: 22.3.4.10.1
Parent bin: Vesicle trafficking > post-Golgi trafficking > vesicle tethering > Golgin-mediated tethering
